Organism: Ananas comosus
Source: PineappleCyc enzyme list, placed on PMN pathways by enzyme name (computationally predicted pathway/genome database)

Reaction steps:
1. chlorophyll a + 3 H+ => pheophytin a + Mg2+ (EC 4.99.1.10)
   enzyme: magnesium dechelatase, encoded by Aco030060, Aco019375
2. pheophytin a + H2O => pheophorbide a + phytol + 2 H+ (EC 3.1.1.14)
   enzyme: pheophytinase a, encoded by Aco007246, Aco019524, Aco023607, Aco016395
   enzyme: Chlorophyllase, encoded by Aco010623, Aco004244
3. pheophorbide a + dioxygen + 2 reduced ferredoxin [iron-sulfur] cluster + 2 H+ => epoxypheophorbide a + H2O + 2 oxidized ferredoxin [iron-sulfur] cluster
   enzyme: pheophorbide a oxygenase, encoded by Aco021623, Aco022956, Aco011588
4. epoxypheophorbide a + H2O => red chlorophyll catabolite (spontaneous)
5. red chlorophyll catabolite + 2 reduced ferredoxin [iron-sulfur] cluster + 2 H+ => primary fluorescent chlorophyll catabolite + 2 oxidized ferredoxin [iron-sulfur] cluster (EC 1.3.7.12)
   no enzyme is linked to this step in the database

Genes (11): Aco030060, Aco019375, Aco007246, Aco019524, Aco010623, Aco023607, Aco016395, Aco004244, Aco021623, Aco022956, Aco011588

The pathway described above is: chlorophyll a degradation II

Identifier: PWY-6927
Pathway class: Chlorophyll a Degradation
Linked pathways: chlorophyll a -> chlorophyll cycle
Evidence in the reference record: computational

Summary (from the reference record of this pathway):
General Background Chlorophyll degradation, corresponding to the loss of green color, is an integral part of leaf senescence and fruit ripening [PMID 16113212, 15012204, 10767575, 12675736]. Chlorophyll degradation may follow one of two routes, likely depending on the physiogical context in which it occurs. This pathway, chlorophyll a degradation II, begins in the chloroplast and may be the primary route for chlorophyll degradation in senescing leaves in Arabidopsis thaliana col and other species, such as broccoli (Brassica oleracea) [PMID 19304936, 20727617]. Meanwhile, the chlorophyll a degradation I pathway may be cytosolic and may operate during fruit senescence and in response to pathogens and wounding [PMID 15598807, 18633118]. Both of these pathways appear to lead to the production of a colourless, blue-fluorescing intermediate (primary fluorescent chlorophyll catabolite or pFCC) via the formation of a red chlorophyll catabolite (RCC). Following export of pFCC from the chloroplast, the final steps of chlorophyll catabolism are species-specific and involve a diversity of modifications of pFCC before the catabolites are finally stored in the vacuole in the form of a nonfluorescent chlorophyll catabolite, or NCCs [PMID 15012204, 16448336]. NCCs share a common tetrapyrrolic skeleton with an oxygenolytically opened porphyrin macrocycle, with peripheral, species-specific modification at several side chains within different NCCs. The final conversion of modified FCCs to NCCs is a non-enzymatic reaction catalyzed by the acidic vacuolar pH. About This Pathway In this route of chlorophyll degradation, the magnesium is removed from chlorophyll a prior to the dephytylation step. The first enzyme in this pathway has not been discovered to date, but the pheophyinase (PPH) enzyme catalyzing the second reaction in Arabidopsis thaliana col has been identified and characterized [PMID 19304936]. Evidence for this alternative route was collected after it was observed that the two chlorophyllases that catalyze the first step of the chlorophyll a degradation I variant pathway are not required for chlorophyll breakdown during leaf senescence in Arabidopsis thaliana col [PMID 17996203]. It was also noted that PPH transcript levels are upregulated in senescing Arabidopsis leaves [PMID 19304936]. The next two steps, which are shared by both variant pathways, are decisive in the loss of green colour. The ring-opening of, and production of the first identifiable colourless product pFCC from pheophorbide a requires two proteins from gerontoplasts membranes and stroma. Opening of the ring through oxygenolysis of pheophorbide a is catalyzed by the membrane-localized, nonheme iron-containing monooxygenase, pheophorbide a oxygenase (PaO) which yields red bilin RCC. This compound is channeled to RCCR which further reduces it to form pFCC. Both enzymes use reduced ferredoxin as immediate electron donor [PMID 15012204].
